# Neisseria meningitidis L91543

Carbohydrate-active enzymes of this genome, by CAZy family (locus or protein name [GenBank protein]).
Taxonomy ID: 487
Lineage: cellular organisms; Bacteria; Pseudomonadati; Pseudomonadota; Betaproteobacteria; Neisseriales; Neisseriaceae; Neisseria
Glycoside Hydrolases (GH) in 9 proteins; GlycosylTransferases (GT) in 21 proteins; Carbohydrate Esterases (CE) in 1 proteins; Carbohydrate-Binding Modules (CBM) in 3 proteins

GH3
  QP84_006725 [ANW71130.1]
GH23
  QP84_000255 [ANW69961.1]
  QP84_002985 [ANW70455.1]
GH23+CBM50+CBM50
  QP84_010610 [ANW71850.1]
GH65
  QP84_002315 [ANW70331.1]
GH102
  QP84_004295 [ANW70682.1]
GH103
  QP84_010530 [ANW71834.1]
GH108
  QP84_009440 [ANW71632.1]
GHnc
  QP84_005655 [ANW70929.1]
GT2
  QP84_002885 [ANW70435.1]
  QP84_010255 (fragment) [ANW71782.1]
  QP84_001540 [ANW70187.1]
  QP84_010250 (fragment) [ANW71781.1]
GT4
  QP84_003480 [ANW70539.1]
  QP84_008345 (fragment) [ANW71432.1]
  QP84_006370 [ANW71062.1]
  QP84_001545 [ANW70188.1]
GT9
  QP84_000585 [ANW70018.1]
  QP84_004135 [ANW70653.1]
GT19
  QP84_005245 [ANW70853.1]
GT25
  QP84_002880 [ANW70434.1]
  QP84_002870 [ANW70432.1]
GT28
  QP84_002130 [ANW70301.1]
GT30
  QP84_004230 [ANW70670.1]
GT38
  QP84_004525 [ANW70720.1]
GT51
  QP84_002480 [ANW70362.1]
  QP84_006435 [ANW71074.1]
GT52
  QP84_008890 [ANW71531.1]
GT107+GT107
  QP84_004605 (fragment) [ANW70735.1]
GT119
  QP84_002135 [ANW70302.1]
CE11
  QP84_004245 [ANW70672.1]
CBM50
  QP84_004760 [ANW70765.1]
CBM50+CBM50
  QP84_000365 [ANW69981.1]